# Basal transcription factors - Branchiostoma belcheri (Belcher's lancelet)
KEGG pathway bbel03022
Organism: Branchiostoma belcheri (Belcher's lancelet) (Eukaryotes > Animals > other Chordates > Cephalochordates)
Genes are placed on KEGG's reference pathway by orthology. The organism may not use every step.
Class: Genetic Information Processing > Transcription

## Genes
109471952: cyclin-dependent kinase 7-like [K02202; EC 2.7.11.22, 2.7.11.23]
109469792: TATA box-binding protein-like protein 1 [K03120]
109471057: TATA-box-binding protein 2-like isoform X1 [K03120]
109468903: transcription initiation factor TFIIA small subunit [K03123]
109466083: transcription initiation factor TFIIB [K03124]
109467987: transcription initiation factor TFIID subunit 1-like isoform X1 [K03125; EC 2.3.1.48, 2.7.11.1]
109472044: transcription initiation factor TFIID subunit 1-like [K03125; EC 2.3.1.48, 2.7.11.1]
109464695: transcription initiation factor TFIID subunit 12-like [K03126]
109481225: transcription initiation factor TFIID subunit 13 [K03127]
109481234: LOW QUALITY PROTEIN: transcription initiation factor TFIID subunit 2-like [K03128]
109473870: transcription initiation factor TFIID subunit 4-like isoform X1 [K03129]
109473092: TAF5-like RNA polymerase II p300/CBP-associated factor-associated factor 65 kDa subunit 5L [K03130]
109485788: transcription initiation factor TFIID subunit 5-like [K03130]
109463969: transcription initiation factor TFIID subunit 6-like [K03131]
109483722: TAF6-like RNA polymerase II p300/CBP-associated factor-associated factor 65 kDa subunit 6L [K03131]
109470662: transcription initiation factor TFIID subunit 7-like [K03132]
109487535: transcription initiation factor TFIID subunit 10-like [K03134]
109478040: transcription initiation factor TFIID subunit 11 [K03135]
109474849: transcription initiation factor TFIIE subunit alpha [K03136]
109477061: transcription initiation factor TFIIE subunit beta [K03137]
109475242: transcription initiation factor TFIIF subunit alpha [K03138]
109463986: transcription initiation factor TFIIF subunit beta [K03139; EC 5.6.2.-]
109482884: transcription initiation factor TFIIH subunit 1 [K03141]
109480156: transcription initiation factor TFIIH subunit 2 [K03142]
109467135: transcription initiation factor TFIIH subunit 3 [K03143]
109484536: transcription initiation factor TFIIH subunit 4 [K03144]
109487278: cyclin H [K06634]
109470295: CDK-activating kinase assembly factor MAT1 [K10842]
109486601: DNA excision repair protein ERCC-3 [K10843; EC 5.6.2.4]
109470318: DNA excision repair protein ERCC-2 [K10844; EC 5.6.2.3]
109469383: transcription initiation factor TFIID subunit 9 [K14535]
109480317: transcription initiation factor TFIID subunit 8 [K14649]
109477339: transcription initiation factor TFIID subunit 3 [K14650]
